Pathway: Folate biosynthesis - Peptacetobacter hiranonis
KEGG pathway phx00790
Organism: Peptacetobacter hiranonis (Prokaryotes > Bacteria > Clostridia > Peptacetobacter)
Projected from a reference pathway through KEGG orthologs, so not all of it need apply to this organism.
Class: Metabolism > Metabolism of cofactors and vitamins

[Tetrahydrofolate biosynthesis, GTP => THF (module M00126, partly present)]
(1) GTP => Formamidopyrimidine nucleoside triphosphate. GTP + H2O <=> Formamidopyrimidine nucleoside triphosphate (R00428, EC 3.5.4.16). Catalysed by GTP cyclohydrolase IA: folE (KGNDJEFE_01714).
(2) Formamidopyrimidine nucleoside triphosphate => 2,5-Diaminopyrimidine nucleoside triphosphate. Formamidopyrimidine nucleoside triphosphate + H2O <=> 2,5-Diaminopyrimidine nucleoside triphosphate + Formate (R05046, EC 3.5.4.16). Catalysed by GTP cyclohydrolase IA: folE.
(3) 2,5-Diaminopyrimidine nucleoside triphosphate <=> 2,5-Diamino-6-(5'-triphosphoryl-3',4'-trihydroxy-2'-oxopentyl)-amino-4-oxopyrimidine (R05048, EC 3.5.4.16). Catalysed by GTP cyclohydrolase IA: folE.
(4) 2,5-Diamino-6-(5'-triphosphoryl-3',4'-trihydroxy-2'-oxopentyl)-amino-4-oxopyrimidine => 7,8-Dihydroneopterin 3'-triphosphate. 7,8-Dihydroneopterin 3'-triphosphate + H2O <=> 2,5-Diamino-6-(5'-triphosphoryl-3',4'-trihydroxy-2'-oxopentyl)-amino-4-oxopyrimidine (R04639, EC 3.5.4.16). Catalysed by GTP cyclohydrolase IA: folE.
(5) 7,8-Dihydroneopterin 3'-triphosphate => Dihydroneopterin phosphate. Reaction R04638. No gene is listed for this step.
(6) Dihydroneopterin phosphate => 7,8-Dihydroneopterin. Reaction R04621. No gene is listed for this step.
Alternative to steps 5-6: 7,8-Dihydroneopterin 3'-triphosphate => 7,8-Dihydroneopterin. 7,8-Dihydroneopterin 3'-triphosphate + 3 H2O <=> 7,8-Dihydroneopterin + 3 Orthophosphate (R04620, EC 3.1.3.1). Catalysed by alkaline phosphatase: phoA (KGNDJEFE_00411).
(7) 7,8-Dihydroneopterin => 6-(Hydroxymethyl)-7,8-dihydropterin. 7,8-Dihydroneopterin <=> Glycolaldehyde + 6-(Hydroxymethyl)-7,8-dihydropterin (R03504, EC 4.1.2.25). Catalysed by 7,8-dihydroneopterin aldolase/epimerase/oxygenase: folB (KGNDJEFE_01712).
(8) 6-(Hydroxymethyl)-7,8-dihydropterin => 6-Hydroxymethyl-7,8-dihydropterin diphosphate. Reaction R03503. No gene is listed for this step.
(9) From the product of step 7: 6-(Hydroxymethyl)-7,8-dihydropterin => Dihydropteroate. 6-(Hydroxymethyl)-7,8-dihydropterin + 4-Aminobenzoate <=> Dihydropteroate + H2O (R03066, EC 2.5.1.15). Catalysed by dihydropteroate synthase: folP (KGNDJEFE_01713).
(10) From the product of step 8: 6-Hydroxymethyl-7,8-dihydropterin diphosphate => Dihydropteroate. 6-Hydroxymethyl-7,8-dihydropterin diphosphate + 4-Aminobenzoate <=> Diphosphate + Dihydropteroate (R03067, EC 2.5.1.15). Catalysed by dihydropteroate synthase: folP.
(11) Dihydropteroate => Dihydrofolate. ATP + Dihydropteroate + L-Glutamate <=> ADP + Orthophosphate + Dihydrofolate (R02237, EC 6.3.2.12, 6.3.2.17). Catalysed by dihydrofolate synthase / folylpolyglutamate synthase: fpgS (KGNDJEFE_00527).
(12) Dihydrofolate <=> Tetrahydrofolate. Reaction R00936 or R00939. No gene is listed for this step.

[Further reactions]
GTP => 2,5-Diamino-6-(5-phospho-D-ribosylamino)pyrimidin-4(3H)-one. GTP + 4 H2O <=> Formate + 2,5-Diamino-6-(5-phospho-D-ribosylamino)pyrimidin-4(3H)-one + 2 Orthophosphate (R00425, EC 3.5.4.25). Catalysed by 3,4-dihydroxy 2-butanone 4-phosphate synthase / GTP cyclohydrolase II: ribBA (KGNDJEFE_01000).
GTP => (8S)-3',8-Cyclo-7,8-dihydroguanosine 5'-triphosphate. GTP + S-Adenosyl-L-methionine + Reduced acceptor <=> (8S)-3',8-Cyclo-7,8-dihydroguanosine 5'-triphosphate + 5'-Deoxyadenosine + L-Methionine + Acceptor (R09394, EC 4.1.99.22). Catalysed by GTP 3',8-cyclase: moaA (KGNDJEFE_01405).
7,8-Dihydroneopterin => 7,8-Dihydroxanthopterin. 7,8-Dihydroneopterin + Oxygen <=> 7,8-Dihydroxanthopterin + Formate + Glycolaldehyde (R11037, EC 1.13.11.81). Catalysed by 7,8-dihydroneopterin aldolase/epimerase/oxygenase: folB.
7,8-Dihydroneopterin <=> 7,8-Dihydromonapterin (R11073, EC 5.1.99.8). Catalysed by 7,8-dihydroneopterin aldolase/epimerase/oxygenase: folB.
4-(beta-D-Ribofuranosyl)aniline 5'-phosphate + 6-Hydroxymethyl-7,8-dihydropterin diphosphate => N-[(7,8-Dihydropterin-6-yl)methyl]-4-(beta-D-ribofuranosyl)aniline 5'-phosphate. 6-Hydroxymethyl-7,8-dihydropterin diphosphate + 4-(beta-D-Ribofuranosyl)aniline 5'-phosphate <=> N-[(7,8-Dihydropterin-6-yl)methyl]-4-(beta-D-ribofuranosyl)aniline 5'-phosphate + Diphosphate (R10339, EC 2.5.1.105). Catalysed by 7,8-dihydropterin-6-yl-methyl-4-(beta-D-ribofuranosyl)aminobenzene 5'-phosphate synthase: KGNDJEFE_01202.
Tetrahydrofolate <=> THF-L-glutamate. ATP + Tetrahydrofolate + L-Glutamate <=> ADP + Orthophosphate + THF-L-glutamate (R00942, EC 6.3.2.17). Catalysed by dihydrofolate synthase / folylpolyglutamate synthase: fpgS.
THF-polyglutamate <=> THF-polyglutamate. ATP + THF-polyglutamate(n) + L-Glutamate <=> ADP + Orthophosphate + THF-polyglutamate(n+1) (R04241, EC 6.3.2.17). Catalysed by dihydrofolate synthase / folylpolyglutamate synthase: fpgS.

[Compounds on the reference map, across all species]
GTP; Tetrahydrofolate; 5-Phospho-alpha-D-ribose 1-diphosphate; 4-Hydroxybenzoate; Chorismate; Glycolaldehyde; Dihydrobiopterin; Tetrahydrobiopterin; Dihydrofolate; Folate; 4-Aminobenzoate; Sepiapterin; Dihydropteroate; 5,6,7,8-Tetrahydromethanopterin; 6-(Hydroxymethyl)-7,8-dihydropterin; 2,5-Diamino-6-(5-phospho-D-ribosylamino)pyrimidin-4(3H)-one; Pyrimidodiazepine; 7,8-Dihydrobiopterin; THF-polyglutamate; 6-Pyruvoyltetrahydropterin; 6-Lactoyl-5,6,7,8-tetrahydropterin; 6-Hydroxymethyl-7,8-dihydropterin diphosphate; 7,8-Dihydroneopterin; 7,8-Dihydroneopterin 3'-triphosphate; Formamidopyrimidine nucleoside triphosphate; 2,5-Diaminopyrimidine nucleoside triphosphate; Molybdopterin; Dihydroneopterin phosphate; Neopterin; 7,8-Dihydromethanopterin; 2,5-Diamino-6-(5'-triphosphoryl-3',4'-trihydroxy-2'-oxopentyl)-amino-4-oxopyrimidine; Biopterin; THF-L-glutamate; 4-Amino-4-deoxychorismate; 4a-Hydroxytetrahydrobiopterin; 7-Cyano-7-carbaguanine; 7-Aminomethyl-7-carbaguanine; Molybdoenzyme molybdenum cofactor; Precursor Z; Tetrahydrosarcinapterin; Adenylated molybdopterin; Guanylyl molybdenum cofactor; 6-Carboxy-5,6,7,8-tetrahydropterin; 7-Carboxy-7-carbaguanine; L-threo-Tetrahydrobiopterin; 4-(beta-D-Ribofuranosyl)aniline 5'-phosphate; N-[(7,8-Dihydropterin-6-yl)methyl]-4-(beta-D-ribofuranosyl)aniline 5'-phosphate; 7,8-Dihydroneopterin 2'-phosphate; 7,8-Dihydroneopterin 2',3'-cyclic phosphate; 5,6,7,8-Tetrahydromonapterin; 7,8-Dihydromonapterin; 7,8-Dihydroxanthopterin; 7,8-Dihydromonapterin 3'-triphosphate; 4-(beta-D-Ribofuranosyl)phenol 5'-phosphate; (8S)-3',8-Cyclo-7,8-dihydroguanosine 5'-triphosphate; Cytidylyl molybdenum cofactor; Thio-molybdenum cofactor; 6-(1'-Hydroxy-2'-oxopropyl)-tetrahydropterin

[Related pathways]
Purine metabolism; Phenylalanine, tyrosine and tryptophan biosynthesis; One carbon pool by folate; Methane metabolism
